Organism: Sorghum bicolor

Inferred computationally, by protein orthology, from the curated rice pathway; names of forms and residue numbers follow that pathway's proteins.

Steps, following the curated links (steps without a link are placed after those that make their inputs):

Step 1: Branched-chain amino acid aminotransferase
Inputs: 2OG + L-Val
Outputs: KIV + L-Glu
Location: cytosol
Catalyst: branched-chain-amino-acid transaminase, branched-chain-amino-acid:2-oxoglutarate transaminase activity (EC 2.6.1.42)
Where:
  2OG = 2-oxoglutarate(2-)
  L-Val = L-valine zwitterion
  KIV = 3-methyl-2-oxobutanoate
  L-Glu = L-glutamate(1-)
  branched-chain-amino-acid transaminase = any of LOC110431692, LOC8064642, LOC110431942
Follows, from another pathway: dihydroxy-acid dehydratase
Followed by: step 2

Step 2: 3-methyl-2-oxobutanoate hydroxymethyltransferase
Inputs: 5,10-methylene-THF + KIV + H2O
Outputs: 2-dehydropantoate + THF
Location: cytosol
Catalyst: Homologues of 3-methyl-2-oxobutanoate hydroxymethyltransferase (LOC_OS01G12570.1), 3-methyl-2-oxobutanoate hydroxymethyltransferase activity (EC 2.1.2.11)
Where:
  5,10-methylene-THF = (6R)-5,10-methylenetetrahydrofolic acid
  2-dehydropantoate = 2-dehydropantoic acid
  THF = (6S)-5,6,7,8-tetrahydrofolate(2-)
  Homologues of 3-methyl-2-oxobutanoate hydroxymethyltransferase (LOC_OS01G12570.1) = any of LOC8079472, LOC8079471

Step 3: Pantoate--beta-alanine ligase
Inputs: L-pantoate + b-Ala + ATP
Outputs: PanK + PPi + AMP
Location: cytosol
Catalyst: LOC8060864, pantoate-beta-alanine ligase activity (EC 6.3.2.1)
Where:
  L-pantoate = (R)-pantoate
  b-Ala = beta-alanine zwitterion
  PanK = (R)-pantothenate
Leads on, in another pathway, to: Pantothenate kinase

Genes (6): LOC110431692, LOC110431942, LOC8060864, LOC8064642, LOC8079471, LOC8079472

Pathway: Pantothenate biosynthesis II
Plant Reactome R-SBI-1119544; GO: pantothenate biosynthetic process (GO:0015940)

Parent pathway: Cofactor biosyntheses